Pathway: DNA replication - Mixta hanseatica
KEGG pathway mhan03030
Organism: Mixta hanseatica (Prokaryotes > Bacteria > Enterobacteria > Mixta)
Genes are placed on KEGG's reference pathway by orthology. The organism may not use every step.
Only part of this genome's gene assignments is listed here.
Class: Genetic Information Processing > Replication and repair

[Genes]
- ligA (K6958_14505): NAD-dependent DNA ligase LigA [K01972; EC 6.5.1.2]
- ligB (K6958_19890): NAD-dependent DNA ligase LigB [K01972; EC 6.5.1.2]
- K6958_04995: replicative DNA helicase [K02314; EC 5.6.2.3]
- dnaB (K6958_18525): replicative DNA helicase [K02314; EC 5.6.2.3]
- dnaG (K6958_17500): DNA primase [K02316; EC 2.7.7.101]
- polA (K6958_19990): DNA polymerase I [K02335; EC 2.7.7.7]
- dnaE (K6958_04480): DNA polymerase III subunit alpha [K02337; EC 2.7.7.7]
- dnaN (K6958_00010): DNA polymerase III subunit beta [K02338; EC 2.7.7.7]
- K6958_02815: DNA polymerase III subunit chi [K02339; EC 2.7.7.7]
- holA (K6958_06600): DNA polymerase III subunit delta [K02340; EC 2.7.7.7]
- holB (K6958_08625): DNA polymerase III subunit delta' [K02341; EC 2.7.7.7]
- dnaQ (K6958_04645): DNA polymerase III subunit epsilon [K02342; EC 2.7.7.7]
- dnaX (K6958_06080): DNA polymerase III subunit gamma/tau [K02343; EC 2.7.7.7]
- K6958_03300: DNA polymerase III subunit psi [K02344; EC 2.7.7.7]
- K6958_11885: DNA polymerase III subunit theta [K02345; EC 2.7.7.7]
- K6958_20530: DNA polymerase III subunit theta [K02345; EC 2.7.7.7]
- K6958_20570: DNA polymerase III subunit theta [K02345; EC 2.7.7.7]
- rnhA (K6958_04640): ribonuclease HI [K03469; EC 3.1.26.4]
- rnhB (K6958_04475): ribonuclease HII [K03470; EC 3.1.26.4]
